Organism: Volvox carteri
Source: VcarteriCyc enzyme list, placed on PMN pathways by enzyme name (computationally predicted pathway/genome database)

Reaction steps:
1. S-adenosyl-L-methionine + H+ => S-adenosyl 3-(methylsulfanyl)propylamine + CO2 (EC 4.1.1.50)
   enzyme: S-adenosylmethionine decarboxylase, encoded by Vocar.0047s0008
2. putrescine + S-adenosyl 3-(methylsulfanyl)propylamine => H+ + spermidine + S-methyl-5'-thioadenosine (EC 2.5.1.16)
   enzyme: spermidine synthase, encoded by Vocar.0001s1135, Vocar.0038s0057

Genes (3): Vocar.0047s0008, Vocar.0001s1135, Vocar.0038s0057

Pathway name: spermidine biosynthesis I

Identifier: BSUBPOLYAMSYN-PWY
Synonyms: arginine degradation to spermidine; spermidine biosynthesis
Pathway class: Spermidine Biosynthesis
Part of: L-methionine salvage cycle I (bacteria and plants); superpathway of polyamine biosynthesis II; superpathway of polyamine biosynthesis
Linked pathways: putrescine -> putrescine biosynthesis I -> putrescine biosynthesis III; S-adenosyl-L-methionine -> S-adenosyl-L-methionine biosynthesis
Evidence in the reference record: experimental

Summary (from the reference record of this pathway):
General Information: The polyamines (the most common of which are putrescine, spermidine and spermine) are a group of positively charged organic polycations that are involved in many biological processes, including binding to nucleic acids, stabilizing membranes, and stimulating several enzymes. In plants, polyamines have been involved in senescence and morphogenesis [PMID 11537482]. Their specific molecular functions in vivo are however not yet fully understood. putrescine and spermidine are found in all life forms, and spermine is found mostly in eukaryotes. spermidine is formed by the addition of a propylamine moiety to putrescine, catalyzed by an aminopropyltransferase termed spermidine synthase. The propylamine group is transferred from S-adenosyl 3-(methylthio)propylamine, which is produced by the action of the pyruvoyl-containing enzyme adenosylmethionine decarboxylase. The other product of the aminopropyltransferase reaction is S-methyl-5'-thioadenosine (MTA), which is recycled back to L-methionine.
